Organism: Acinetobacter marinus. Proteins placed by automatic annotation (unreviewed entries).

Member: enoyl-[acyl-carrier-protein] reductase (NADH) (EC 1.3.1.9). Genes: SAMN05421749_10384 (A0A1G6IM00)
  a 2,3-saturated acyl-[ACP] + NAD(+) = a (2E)-enoyl-[ACP] + NADH + H(+) [RHEA:10240]
Member: 3-oxoacyl-[acyl-carrier-protein] reductase (EC 1.1.1.100). Genes: SAMN05421749_10947 (A0A1G6NAD1)
  a (3R)-hydroxyacyl-[ACP] + NADP(+) = a 3-oxoacyl-[ACP] + NADPH + H(+) [RHEA:17397]
Member: beta-ketoacyl-[acyl-carrier-protein] synthase I (EC 2.3.1.41). Genes: SAMN05421749_103172 (A0A1G6IX62)
  a fatty acyl-[ACP] + malonyl-[ACP] + H(+) = a 3-oxoacyl-[ACP] + holo-[ACP] + CO2 [RHEA:22836]
  (3Z)-decenoyl-[ACP] + malonyl-[ACP] + H(+) = 3-oxo-(5Z)-dodecenoyl-[ACP] + holo-[ACP] + CO2 [RHEA:54940]
Other members. Genes: SAMN05421749_10396 (A0A1G6IQA9), SAMN05421749_10644 (A0A1G6M2P7), SAMN05421749_10647 (A0A1G6M2Q3), acpP (SAMN05421749_10658, A0A1G6M5G2), acpP (SAMN05421749_10948, A0A1G6NAV0)

Pathway: fatty acid biosynthesis (lipid metabolism) in Acinetobacter marinus.
